A KEGG organism pathway
Organism: Mycolicibacterium fortuitum (Prokaryotes > Bacteria > Actinomycetota > Mycolicibacterium)
Derived from the reference map by orthology, which does not show that the pathway is active here.

Reactions
  3-Dehydrosphinganine => Oxidized ceramide. 3-Dehydrosphinganine + Acyl-CoA <=> Oxidized ceramide + CoA (R13552, EC 2.3.1.-). Catalysed by bacterial ceramide synthase: XA26_53970.
  Sulfatide => Galactosylceramide. Sulfatide + H2O <=> Galactosylceramide + Sulfate (R04856, EC 3.1.6.1). Catalysed by arylsulfatase: XA26_46620.

The pathway described above: Sphingolipid metabolism - Mycolicibacterium fortuitum
KEGG pathway mft00600
Class: Metabolism > Lipid metabolism
